CTP biosynthesis via de novo pathway in Thauera aminoaromatica

Class: Pyrimidine metabolism. Proteins placed by automatic annotation (unreviewed entries).

Sub-pathway: UDP from UMP (UMPK route)
Step 1 of 1: UMP kinase (EC 2.7.4.22). Genes: pyrH (Tmz1t_2176, C4ZPS0)
  UMP + ATP = UDP + ADP [RHEA:24400]

Sub-pathway: CTP from UDP
Step 2 of 2: CTP synthase (glutamine hydrolyzing) (EC 6.3.4.2). Genes: pyrG (Tmz1t_1661, C4ZJN4)
  UTP + L-glutamine + ATP + H2O = CTP + L-glutamate + ADP + phosphate + 2 H(+) [RHEA:26426]
  UTP + NH4(+) + ATP = CTP + ADP + phosphate + 2 H(+) [RHEA:16597]
  L-glutamine + H2O = L-glutamate + NH4(+) [RHEA:15889]
